A KEGG organism pathway
Organism: Paenibacillus azoreducens (Prokaryotes > Bacteria > Bacilli > Paenibacillus)
The steps and any description are KEGG's general ones. This genome's genes are matched to them by orthology.
Only part of this genome's gene assignments is listed here.

Reactions:
  (2S,4S)-4-Hydroxy-2,3,4,5-tetrahydrodipicolinate => 2,3,4,5-Tetrahydrodipicolinate. 2,3,4,5-Tetrahydrodipicolinate + NAD+ + H2O <=> (2S,4S)-4-Hydroxy-2,3,4,5-tetrahydrodipicolinate + NADH + H+ (R04198, EC 1.17.1.8). Catalysed by 4-hydroxy-tetrahydrodipicolinate reductase: dapB (PAJ34TS1_24150).
  (2S,4S)-4-Hydroxy-2,3,4,5-tetrahydrodipicolinate => 2,3,4,5-Tetrahydrodipicolinate. 2,3,4,5-Tetrahydrodipicolinate + NADP+ + H2O <=> (2S,4S)-4-Hydroxy-2,3,4,5-tetrahydrodipicolinate + NADPH + H+ (R04199, EC 1.17.1.8). Catalysed by 4-hydroxy-tetrahydrodipicolinate reductase: dapB.

Other genes on the map:
  asd (PAJ34TS1_36110): aspartate-semialdehyde dehydrogenase [K00133; EC 1.2.1.11]

Name of this pathway: Monobactam biosynthesis - Paenibacillus azoreducens
KEGG pathway pazr00261
Class: Metabolism > Biosynthesis of other secondary metabolites
